Purine biosynthesis in Pseudalgibacter alginicilyticus HZ22

Genome GCF_001310225.1 (Bacteroidota); 16 of 20 orthologous groups present.

- PurF, Glutamine phosphoribosylpyrophosphate amidotransferase (COG0034; EC 2.4.2.14): APS56_RS11385 (WP_054728194.1, 632 aa)
  5-phospho-beta-D-ribosylamine + L-glutamate + diphosphate = 5-phospho-alpha-D-ribose 1-diphosphate + L-glutamine + H2O
- PurD, Phosphoribosylamine-glycine ligase (COG0151; EC 6.3.4.13): APS56_RS10730 (WP_054727949.1, 424 aa)
  5-phospho-beta-D-ribosylamine + glycine + ATP = N(1)-(5-phospho-beta-D-ribosyl)glycinamide + ADP + phosphate + H(+)
- PurN, Folate-dependent phosphoribosylglycinamide formyltransferase (COG0299; EC 2.1.2.2): APS56_RS11410 (WP_054728205.1, 187 aa)
  N(1)-(5-phospho-beta-D-ribosyl)glycinamide + (6R)-10-formyltetrahydrofolate = N(2)-formyl-N(1)-(5-phospho-beta-D-ribosyl)glycinamide + (6S)-5,6,7,8-tetrahydrofolate + H(+)
- PurU, Formyltetrahydrofolate hydrolase (COG0788; EC 3.5.1.10): APS56_RS04495 (WP_054725201.1, 284 aa)
  (6R)-10-formyltetrahydrofolate + H2O = (6S)-5,6,7,8-tetrahydrofolate + formate + H(+)
- PurL1, Phosphoribosylformylglycinamidine (FGAM) synthase, synthetase domain (COG0046; EC 6.3.5.3): APS56_RS07760 (WP_054726893.1, 1226 aa)
  N(2)-formyl-N(1)-(5-phospho-beta-D-ribosyl)glycinamide + L-glutamine + ATP + H2O = 2-formamido-N(1)-(5-O-phospho-beta-D-ribosyl)acetamidine + L-glutamate + ADP + phosphate + H(+)
- PurL2, Phosphoribosylformylglycinamidine (FGAM) synthase, glutamine amidotransferase domain (COG0047; EC 6.3.5.3): APS56_RS07760 (WP_054726893.1, 1226 aa)
  N(2)-formyl-N(1)-(5-phospho-beta-D-ribosyl)glycinamide + L-glutamine + ATP + H2O = 2-formamido-N(1)-(5-O-phospho-beta-D-ribosyl)acetamidine + L-glutamate + ADP + phosphate + H(+)
- PurM, Phosphoribosylaminoimidazole (AIR) synthetase (COG0150; EC 6.3.3.1): APS56_RS05060 (WP_054731169.1, 392 aa)
  2-formamido-N(1)-(5-O-phospho-beta-D-ribosyl)acetamidine + ATP = 5-amino-1-(5-phospho-beta-D-ribosyl)imidazole + ADP + phosphate + H(+)
- PurK, Phosphoribosylaminoimidazole carboxylase (NCAIR synthetase) (COG0026; EC 6.3.4.18): APS56_RS06560 (WP_054726266.1, 384 aa)
  5-amino-1-(5-phospho-beta-D-ribosyl)imidazole + hydrogencarbonate + ATP = 5-carboxyamino-1-(5-phospho-D-ribosyl)imidazole + ADP + phosphate + 2 H(+)
- PurE, Phosphoribosylcarboxyaminoimidazole (NCAIR) mutase (COG0041; EC 5.4.99.18): APS56_RS06565 (WP_054731243.1, 160 aa)
  5-carboxyamino-1-(5-phospho-D-ribosyl)imidazole + H(+) = 5-amino-1-(5-phospho-D-ribosyl)imidazole-4-carboxylate
- PurC, Phosphoribosylaminoimidazole-succinocarboxamide (SAICAR) synthase (COG0152; EC 6.3.2.6): APS56_RS00500 (WP_054723774.1, 314 aa)
  5-amino-1-(5-phospho-D-ribosyl)imidazole-4-carboxylate + L-aspartate + ATP = (2S)-2-[5-amino-1-(5-phospho-beta-D-ribosyl)imidazole-4-carboxamido]succinate + ADP + phosphate + 2 H(+)
- PurB, Adenylosuccinate lyase (COG0015; EC 4.3.2.2): APS56_RS15355 (WP_054730386.1, 447 aa)
  (1) N(6)-(1,2-dicarboxyethyl)-AMP = fumarate + AMP. (2) (2S)-2-[5-amino-1-(5-phospho-beta-D-ribosyl)imidazole-4-carboxamido]succinate = 5-amino-1-(5-phospho-beta-D-ribosyl)imidazole-4-carboxamide + fumarate
- PurH, Phosphoribosylaminoimidazolecarboxamide formyltransferase (AICAR transformylase) (COG0138; EC 2.1.2.3): APS56_RS08235 (WP_054727072.1, 510 aa)
  (6R)-10-formyltetrahydrofolate + 5-amino-1-(5-phospho-beta-D-ribosyl)imidazole-4-carboxamide = 5-formamido-1-(5-phospho-D-ribosyl)imidazole-4-carboxamide + (6S)-5,6,7,8-tetrahydrofolate
- PurA, Adenylosuccinate synthase (COG0104; EC 6.3.4.4): APS56_RS03925 (WP_054724967.1, 425 aa)
  IMP + L-aspartate + GTP = N(6)-(1,2-dicarboxyethyl)-AMP + GDP + phosphate + 2 H(+)
- GuaB, IMP dehydrogenase/GMP reductase (COG0516; EC 1.1.1.205): APS56_RS03675 (WP_054724879.1, 346 aa), APS56_RS04520 (WP_054725216.1, 490 aa)
  IMP + NAD(+) + H2O = XMP + NADH + H(+)
- GuaA1, GMP synthase, glutamine amidotransferase domain (COG0518; EC 6.3.5.2): APS56_RS04415 (WP_054725139.1, 511 aa)
  XMP + L-glutamine + ATP + H2O = GMP + L-glutamate + AMP + diphosphate + 2 H(+)
- GuaA2, GMP synthase, PP-ATPase domain/subunit (COG0519; EC 6.3.5.2): APS56_RS04415 (WP_054725139.1, 511 aa)
  XMP + L-glutamine + ATP + H2O = GMP + L-glutamate + AMP + diphosphate + 2 H(+)
Not found in this genome: PurT (COG0027), PurS (COG1828), PurP (COG1759), PurO (COG3363)
